Lipoic acid metabolism - Oxyura jamaicensis (ruddy duck)
KEGG pathway oja00785
Organism: Oxyura jamaicensis (ruddy duck) (Eukaryotes > Animals > Birds > Anseriformes)
The steps and any description are KEGG's general ones. This genome's genes are matched to them by orthology.
Only part of this genome's gene assignments is listed here.
Class: Metabolism > Metabolism of cofactors and vitamins

[Pyruvate oxidation, pyruvate => acetyl-CoA (module M00307, complete in this genome)]
1. Pyruvate + Thiamin diphosphate => 2-(alpha-Hydroxyethyl)thiamine diphosphate. Pyruvate + Thiamin diphosphate <=> 2-(alpha-Hydroxyethyl)thiamine diphosphate + CO2 (R00014, EC 1.2.4.1). Catalysed by pyruvate dehydrogenase E1 component subunit alpha: PDHA1 (118164401); pyruvate dehydrogenase E1 component subunit beta: PDHB (118173445).
2. 2-(alpha-Hydroxyethyl)thiamine diphosphate + Enzyme N6-(lipoyl)lysine <=> [Dihydrolipoyllysine-residue acetyltransferase] S-acetyldihydrolipoyllysine + Thiamin diphosphate (R03270, EC 1.2.4.1). Catalysed by pyruvate dehydrogenase E1 component subunit alpha: PDHA1; pyruvate dehydrogenase E1 component subunit beta: PDHB.
3. [Dihydrolipoyllysine-residue acetyltransferase] S-acetyldihydrolipoyllysine => Acetyl-CoA + Enzyme N6-(dihydrolipoyl)lysine. Acetyl-CoA + Enzyme N6-(dihydrolipoyl)lysine <=> CoA + [Dihydrolipoyllysine-residue acetyltransferase] S-acetyldihydrolipoyllysine (R02569, EC 2.3.1.12). Catalysed by pyruvate dehydrogenase E2 component (dihydrolipoyllysine-residue acetyltransferase): DLAT (118177857).
  Alternative to steps 1-3: Pyruvate => Acetyl-CoA. Pyruvate + CoA + NAD+ <=> Acetyl-CoA + CO2 + NADH + H+ (R00209, EC 1.2.1.104). Catalysed by pyruvate dehydrogenase E1 component subunit alpha: PDHA1; pyruvate dehydrogenase E1 component subunit beta: PDHB; dihydrolipoyl dehydrogenase: DLD (118160759); pyruvate dehydrogenase E2 component (dihydrolipoyllysine-residue acetyltransferase): DLAT.
4. Enzyme N6-(dihydrolipoyl)lysine <=> Enzyme N6-(lipoyl)lysine. Enzyme N6-(dihydrolipoyl)lysine + NAD+ <=> Enzyme N6-(lipoyl)lysine + NADH + H+ (R07618, EC 1.8.1.4). Catalysed by dihydrolipoyl dehydrogenase: DLD.

[Glycine cleavage system (module M00621, partly present)]
1. Glycine + Lipoylprotein => [Protein]-S8-aminomethyldihydrolipoyllysine + CO2. Reaction R03425.
2. [Protein]-S8-aminomethyldihydrolipoyllysine + Tetrahydrofolate <=> Dihydrolipoylprotein + 5,10-Methylenetetrahydrofolate + Ammonia (R04125, EC 2.1.2.10). Catalysed by glycine cleavage system T protein (aminomethyltransferase): AMT (118157852).
3. Dihydrolipoylprotein <=> Lipoylprotein. Dihydrolipoylprotein + NAD+ <=> Lipoylprotein + NADH + H+ (R03815, EC 1.8.1.4). Catalysed by dihydrolipoyl dehydrogenase: DLD.
4. From the substrate of step 2: Glycine + Tetrahydrofolate => Ammonia + 5,10-Methylenetetrahydrofolate. Glycine + Tetrahydrofolate + NAD+ <=> 5,10-Methylenetetrahydrofolate + Ammonia + CO2 + NADH + H+ (R01221, EC 1.4.1.27). Catalysed by dihydrolipoyl dehydrogenase: DLD; glycine cleavage system T protein (aminomethyltransferase): AMT; glycine cleavage system H protein: GCSH (118172955).

[Lipoic acid biosynthesis, plants and bacteria, octanoyl-ACP => dihydrolipoyl-E2/H (module M00881, partly present)]
1. Octanoyl-[acp] => [Lipoyl-carrier protein E2]-N6-octanoyl-L-lysine. Reaction R12427.
2. [Lipoyl-carrier protein E2]-N6-octanoyl-L-lysine => Enzyme N6-(dihydrolipoyl)lysine. [Lipoyl-carrier protein E2]-N6-octanoyl-L-lysine + [Fe-S] cluster scaffold protein carrying a [4Fe-4S]2+ cluster + 2 S-Adenosyl-L-methionine + 2 Reduced [2Fe-2S] ferredoxin + 8 H+ <=> Enzyme N6-(dihydrolipoyl)lysine + [Fe-S] cluster scaffold protein + 2 Hydrogen sulfide + 4 Fe2+ + 2 L-Methionine + 2 5'-Deoxyadenosine + 2 Oxidized [2Fe-2S] ferredoxin (R12423, EC 2.8.1.8). Catalysed by lipoyl synthase: LIAS (118165956).
3. From the substrate of step 1: Octanoyl-[acp] => [Glycine cleavage system H]-N6-octanoyl-L-lysine. Reaction R12428.
4. [Glycine cleavage system H]-N6-octanoyl-L-lysine => Dihydrolipoylprotein. [Glycine cleavage system H]-N6-octanoyl-L-lysine + [Fe-S] cluster scaffold protein carrying a [4Fe-4S]2+ cluster + 2 S-Adenosyl-L-methionine + 2 Reduced [2Fe-2S] ferredoxin + 8 H+ <=> Dihydrolipoylprotein + [Fe-S] cluster scaffold protein + 2 Hydrogen sulfide + 4 Fe2+ + 2 L-Methionine + 2 5'-Deoxyadenosine + 2 Oxidized [2Fe-2S] ferredoxin (R12424, EC 2.8.1.8). Catalysed by lipoyl synthase: LIAS.

[Further reactions]
  Links Enzyme N6-(dihydrolipoyl)lysine + 2-Methylpropanoyl-CoA and [Dihydrolipoyllysine-residue (2-methylpropanoyl)transferase] S-(2-methylpropanoyl)dihydrolipoyllysine. 2-Methylpropanoyl-CoA + Enzyme N6-(dihydrolipoyl)lysine <=> CoA + [Dihydrolipoyllysine-residue (2-methylpropanoyl)transferase] S-(2-methylpropanoyl)dihydrolipoyllysine (R02662, EC 2.3.1.168). Catalysed by 2-oxoisovalerate dehydrogenase E2 component (dihydrolipoyl transacylase): DBT (118170706).
  Links Enzyme N6-(dihydrolipoyl)lysine + (S)-2-Methylbutanoyl-CoA and [Dihydrolipoyllysine-residue (2-methylpropanoyl)transferase] S-(2-methylbutanoyl)dihydrolipoyllysine. (S)-2-Methylbutanoyl-CoA + Enzyme N6-(dihydrolipoyl)lysine <=> CoA + [Dihydrolipoyllysine-residue (2-methylpropanoyl)transferase] S-(2-methylbutanoyl)dihydrolipoyllysine (R03174, EC 2.3.1.168). Catalysed by 2-oxoisovalerate dehydrogenase E2 component (dihydrolipoyl transacylase): DBT.
  Links Enzyme N6-(dihydrolipoyl)lysine + 3-Methylbutanoyl-CoA and [Dihydrolipoyllysine-residue (2-methylpropanoyl)transferase] S-(3-methylbutanoyl)dihydrolipoyllysine. 3-Methylbutanoyl-CoA + Enzyme N6-(dihydrolipoyl)lysine <=> CoA + [Dihydrolipoyllysine-residue (2-methylpropanoyl)transferase] S-(3-methylbutanoyl)dihydrolipoyllysine (R04097, EC 2.3.1.168). Catalysed by 2-oxoisovalerate dehydrogenase E2 component (dihydrolipoyl transacylase): DBT.
  2-Oxoglutarate + Thiamin diphosphate => 3-Carboxy-1-hydroxypropyl-ThPP. 2-Oxoglutarate + Thiamin diphosphate <=> 3-Carboxy-1-hydroxypropyl-ThPP + CO2 (R00621, EC 1.2.4.2). Catalysed by 2-oxoglutarate dehydrogenase E1 component: OGDHL (118169057), OGDH (118177404).
  3-Carboxy-1-hydroxypropyl-ThPP + Enzyme N6-(lipoyl)lysine <=> [Dihydrolipoyllysine-residue succinyltransferase] S-succinyldihydrolipoyllysine + Thiamin diphosphate (R03316, EC 1.2.4.2). Catalysed by 2-oxoglutarate dehydrogenase E1 component: OGDHL, OGDH.
  Thiamin diphosphate + 2-Oxoadipate => 4-Carboxy-1-hydroxybutyryl-ThPP. 2-Oxoadipate + Thiamin diphosphate <=> 4-Carboxy-1-hydroxybutyryl-ThPP + CO2 (R13166, EC 1.2.4.-). Catalysed by 2-oxoadipate dehydrogenase E1 component: DHTKD1 (118166334).
  4-Carboxy-1-hydroxybutyryl-ThPP + Enzyme N6-(lipoyl)lysine <=> [Dihydrolipoyllysine-residue succinyltransferase] S-glutaryldihydrolipoyllysine + Thiamin diphosphate (R13167, EC 1.2.4.-). Catalysed by 2-oxoadipate dehydrogenase E1 component: DHTKD1.
  [Dihydrolipoyllysine-residue succinyltransferase] S-glutaryldihydrolipoyllysine => Enzyme N6-(dihydrolipoyl)lysine + Glutaryl-CoA. Glutaryl-CoA + Enzyme N6-(dihydrolipoyl)lysine <=> CoA + [Dihydrolipoyllysine-residue succinyltransferase] S-glutaryldihydrolipoyllysine (R02571, EC 2.3.1.61). Catalysed by 2-oxoglutarate dehydrogenase E2 component (dihydrolipoamide succinyltransferase): DLST (118167906).
  [Dihydrolipoyllysine-residue succinyltransferase] S-succinyldihydrolipoyllysine => Succinyl-CoA + Enzyme N6-(dihydrolipoyl)lysine. Succinyl-CoA + Enzyme N6-(dihydrolipoyl)lysine <=> CoA + [Dihydrolipoyllysine-residue succinyltransferase] S-succinyldihydrolipoyllysine (R02570, EC 2.3.1.61). Catalysed by 2-oxoglutarate dehydrogenase E2 component (dihydrolipoamide succinyltransferase): DLST.

[Modules complete in this genome]
  Pyruvate oxidation, pyruvate => acetyl-CoA (M00307)
